N(7)-methylguanine-tRNA biosynthesis in Candidatus Hamiltonella defensa 5AT (Acyrthosiphon pisum)

Class: tRNA modification. Proteins placed by automatic annotation (unreviewed entries).

Member: tRNA (guanine(46)-N(7))-methyltransferase (EC 2.1.1.33). Genes: trmI (HDEF_0359, C4K3H5)
  guanosine(46) in tRNA + S-adenosyl-L-methionine = N(7)-methylguanosine(46) in tRNA + S-adenosyl-L-homocysteine [RHEA:42708]
